Ribosome - Streptococcus pseudopneumoniae
KEGG pathway std03010
Organism: Streptococcus pseudopneumoniae (Prokaryotes > Bacteria > Bacilli > Streptococcus)
Derived from the reference map by orthology, which does not show that the pathway is active here.
Class: Genetic Information Processing > Translation

## Genes
- SPPN_r11481: 16S ribosomal RNA [K01977]
- SPPN_r11483: 23S ribosomal RNA [K01980]
- SPPN_r11479: 5S ribosomal RNA [K01985]
- rpsA (SPPN_04375): 30S ribosomal protein S1 [K02945]
- rpsB (SPPN_11270): 30S ribosomal protein S2 [K02967]
- rpsC (SPPN_01805): 30S ribosomal protein S3 [K02982]
- rpsD (SPPN_00920): 30S ribosomal protein S4 [K02986]
- rpsE (SPPN_01860): 30S ribosomal protein S5 [K02988]
- rpsF (SPPN_07560): 30S ribosomal protein S6 [K02990]
- SPPN_02100: 30S ribosomal protein S7 [K02992]
- rpsH (SPPN_01845): 30S ribosomal protein S8 [K02994]
- rpsI (SPPN_02440): 30S ribosomal protein S9 [K02996]
- rpsJ (SPPN_01770): 30S ribosomal protein S10 [K02946]
- SPPN_01900: 30S ribosomal protein S11 [K02948]
- rpsL (SPPN_02095): 30S ribosomal protein S12 [K02950]
- rpsM (SPPN_01895): 30S ribosomal protein S13 [K02952]
- rpsN (SPPN_01840): 30S ribosomal protein S14 [K02954]
- rpsO (SPPN_07940): 30S ribosomal protein S15 [K02956]
- rpsP (SPPN_03950): 30S ribosomal protein S16 [K02959]
- rpsQ (SPPN_01820): 30S ribosomal protein S17 [K02961]
- rpsR (SPPN_07550): 30S ribosomal protein S18 [K02963]
- rpsS (SPPN_01795): 30S ribosomal protein S19 [K02965]
- rpsT (SPPN_04235): 30S ribosomal protein S20 [K02968]
- SPPN_07040: 30S ribosomal protein S21 [K02970]
- rplA (SPPN_03320): 50S ribosomal protein L1 [K02863]
- rplB (SPPN_01790): 50S ribosomal protein L2 [K02886]
- rplC (SPPN_01775): 50S ribosomal protein L3 [K02906]
- rplD (SPPN_01780): 50S ribosomal protein L4 [K02926]
- rplE (SPPN_01835): 50S ribosomal protein L5 [K02931]
- rplF (SPPN_01850): 50S ribosomal protein L6 [K02933]
- rplI (SPPN_11230): 50S ribosomal protein L9 [K02939]
- rplJ (SPPN_06675): 50S ribosomal protein L10 [K02864]
- rplK (SPPN_03315): 50S ribosomal protein L11 [K02867]
- rplL (SPPN_06670): 50S ribosomal protein L7/L12 [K02935]
- rplM (SPPN_02435): 50S ribosomal protein L13 [K02871]
- rplN (SPPN_01825): 50S ribosomal protein L14 [K02874]
- rplO (SPPN_01870): 50S ribosomal protein L15 [K02876]
- rplP (SPPN_01810): 50S ribosomal protein L16 [K02878]
- rplQ (SPPN_01910): 50S ribosomal protein L17 [K02879]
- rplR (SPPN_01855): 50S ribosomal protein L18 [K02881]
- rplS (SPPN_04670): 50S ribosomal protein L19 [K02884]
- rplT (SPPN_07220): 50S ribosomal protein L20 [K02887]
- rplU (SPPN_05485): 50S ribosomal protein L21 [K02888]
- rplV (SPPN_01800): 50S ribosomal protein L22 [K02890]
- rplW (SPPN_01785): 50S ribosomal protein L23 [K02892]
- rplX (SPPN_01830): 50S ribosomal protein L24 [K02895]
- rpmA (SPPN_05495): 50S ribosomal protein L27 [K02899]
- rpmB (SPPN_02755): 50S ribosomal protein L28 [K02902]
- SPPN_01815: 50S ribosomal protein L29 [K02904]
- rpmD (SPPN_01865): 50S ribosomal protein L30 [K02907]
- SPPN_04640: hypothetical protein [K02909]
- rpmF (SPPN_10860): 50S ribosomal protein L32 [K02911]
- rpmG (SPPN_04915): 50S ribosomal protein L33 [K02913]
- rpmG (SPPN_10325): 50S ribosomal protein L33 [K02913]
- rpmG (SPPN_10865): 50S ribosomal protein L33 [K02913]
- SPPN_10235: hypothetical protein [K02914]
- rpmI (SPPN_07225): 50S ribosomal protein L35 [K02916]
- rpmJ (SPPN_01890): 50S ribosomal protein L36 [K02919]
